One subsystem of EMBL GEMs Desulfovibrio desulfuricans ND132, a genome-scale metabolic model of Desulfovibrio desulfuricans ND132: 6 reactions and 3 genes.
The model file names no subsystems; reactions are grouped by the subsystem or pathway that their identifiers have in BiGG, VMH, KEGG or MetaCyc, so a group may be only a fragment of its pathway.

1. Nicotinate-mononucleotide adenylyltransferase, EC 6.3.5.1
   ATP + Deamino-NAD+ + L-Glutamine + H2O → AMP + L-Glutamate + H+ + NAD+ + Diphosphate  (cytosol)
   Genes: WP_014323054.1

2. Nicotinamide ribonucleotide phosphohydrolase, EC 3.1.3.5
   H2O + NMN → Phosphate + N Ribosylnicotinamide C11H15N2O5  (cytosol)
   Genes: WP_014320995.1

3. Purine nucleoside phosphorylase, EC 2.4.2.1
   Phosphate + N Ribosylnicotinamide C11H15N2O5 ⇌ H+ + Nicotinamide + Alpha-D-Ribose 1-phosphate  (cytosol)
   Genes: WP_014320775.1

4. Nucleotide phosphatase, EC 2.4.2.1
   H+ + Nicotinate + Alpha-D-Ribose 1-phosphate → Phosphate + Nicotinate D-ribonucleoside  (cytosol)
   Genes: WP_014320775.1

5. Nicotinate D-ribonucleotide synthase (ATP), EC 2.7.1.173
   ATP + Nicotinate D-ribonucleoside → ADP + H+ + Nicotinate D-ribonucleotide  (cytosol)

6. 5'-nucleotidase, EC 3.1.3.5
   H2O + Nicotinate D-ribonucleotide → Phosphate + Nicotinate D-ribonucleoside  (cytosol)
   Genes: WP_014320995.1

Genes: WP_014323054.1, WP_014320995.1, WP_014320775.1

Subsystem: NAD Metabolism